Organism: Nocardioides oleivorans. Proteins placed by automatic annotation (unreviewed entries).

Sub-pathway: 1-deoxy-D-xylulose 5-phosphate from D-glyceraldehyde 3-phosphate and pyruvate
Step 1 of 1: 1-deoxy-D-xylulose-5-phosphate synthase (EC 2.2.1.7). Genes: dxs (EUA93_16980, A0A4Q2RSU5)
  D-glyceraldehyde 3-phosphate + pyruvate + H(+) = 1-deoxy-D-xylulose 5-phosphate + CO2 [RHEA:12605]

Pathway: 1-deoxy-D-xylulose 5-phosphate biosynthesis (metabolic intermediate biosynthesis) in Nocardioides oleivorans.
